Pathway: Nucleotide excision repair - Frateuria edaphi
KEGG pathway fed03420
Organism: Frateuria edaphi (Prokaryotes > Bacteria > other Gammaproteobacteria > Frateuria)
Projected from a reference pathway through KEGG orthologs, so not all of it need apply to this organism.
Class: Genetic Information Processing > Replication and repair

[Genes]
  mfd (LQ772_05955): transcription-repair coupling factor [K03723; EC 5.6.2.4]
  uvrA (LQ772_10385): excinuclease ABC subunit UvrA [K03701]
  uvrB (LQ772_04700): excinuclease ABC subunit UvrB [K03702]
  uvrC (LQ772_06530): excinuclease ABC subunit UvrC [K03703]
  LQ772_14730: ATP-dependent DNA helicase [K03657; EC 5.6.2.4]
  polA (LQ772_14720): DNA polymerase I [K02335; EC 2.7.7.7]
  ligA (LQ772_08940): NAD-dependent DNA ligase LigA [K01972; EC 6.5.1.2]
  ligB (LQ772_15080): NAD-dependent DNA ligase LigB [K01972; EC 6.5.1.2]
